Glycosylphosphatidylinositol-anchor biosynthesis in Ursus maritimus

Class: Glycolipid biosynthesis. Proteins placed by automatic annotation (unreviewed entries).

Member: N-acetylglucosaminylphosphatidylinositol deacetylase (EC 3.5.1.89). Genes: PIGL (A0A384BNS6)
  a 6-(N-acetyl-alpha-D-glucosaminyl)-1-(1,2-diacyl-sn-glycero-3-phospho)-1D-myo-inositol + H2O = a 6-(alpha-D-glucosaminyl)-1-(1,2-diacyl-sn-glycero-3-phospho)-1D-myo-inositol + acetate [RHEA:11660]
Member: phosphatidylinositol N-acetylglucosaminyltransferase (EC 2.4.1.198). Genes: PIGA (A0A8M1GDQ3)
  a 1,2-diacyl-sn-glycero-3-phospho-(1D-myo-inositol) + UDP-N-acetyl-alpha-D-glucosamine = a 6-(N-acetyl-alpha-D-glucosaminyl)-1-(1,2-diacyl-sn-glycero-3-phospho)-1D-myo-inositol + UDP + H(+) [RHEA:14789]
Other members. Genes: PIGL (A0A384BNS8), PIGK (A0A384C3E3), PIGV (A0A384CD79), PIGO (A0A384CEU2), PIGW (A0A384CFV3), PIGC (A0A384CJ81), PIGU (A0A384CNJ4), PIGF (A0A384CT80), PIGN (A0A384D8L6), LOC103673152 (A0A8M1F0V2), PIGX (A0A8M1FA37), PIGG (A0A8M1FCU0), LOC121103640 (A0A8M1G463), LOC103672115 (A0A8M1G867), PIGH (A0A8M1GPN8), PIGS (A0A8M1GQD5)
